Organism: Manihot esculenta
Source: MapMan bin assignment (MapMan store resource 540)

Genes assigned to this bin (1):
- LOC110630865 (probable pterin-4-alpha-carbinolamine dehydratase, chloroplastic)

MapMan bin: Photosynthesis > calvin cycle > ribulose-1,5-bisphosphat carboxylase/oxygenase (RuBisCo) activity > RuBisCo assembly > assembly factor (RAF2)
Identifier: 1.2.1.2.6
Parent bin: Photosynthesis > calvin cycle > ribulose-1,5-bisphosphat carboxylase/oxygenase (RuBisCo) activity > RuBisCo assembly
